Lipid metabolism > sphingolipid biosynthesis > glycosylinositol phosphorylceramide (GIPC) biosynthesis > GIPC mannosyltransferase (GMT1)
Davidia involucrata, MapMan bin assignment (PLAZA 5.0)

Identifier: 5.4.14.3
Parent bin: Lipid metabolism > sphingolipid biosynthesis > glycosylinositol phosphorylceramide (GIPC) biosynthesis

Genes assigned to this bin (4):
Dinv28516 Dinv34414 Dinv20964 Dinv20979
